Pathway: One carbon pool by folate - Malus sylvestris (European crab apple)
KEGG pathway msyl00670
Organism: Malus sylvestris (European crab apple) (Eukaryotes > Plants > Eudicots > Rose family)
Derived from the reference map by orthology, which does not show that the pathway is active here.
Class: Metabolism > Metabolism of cofactors and vitamins

Betaine biosynthesis, choline => betaine (module M00555, complete in this genome):
1) Choline => Betaine aldehyde. Choline + Oxygen + 2 Reduced ferredoxin + 2 H+ <=> Betaine aldehyde + 2 H2O + 2 Oxidized ferredoxin (R07409, EC 1.14.15.7). Catalysed by choline monooxygenase: LOC126594757 (126594757).
2) Betaine aldehyde => Betaine. Betaine aldehyde + NAD+ + H2O <=> Betaine + NADH + 2 H+ (R02565, EC 1.2.1.8). Catalysed by aldehyde dehydrogenase family 7 member A1: 126604407, 126607185. Alternatively: Betaine aldehyde + NADP+ + H2O <=> Betaine + NADPH + 2 H+ (R02566, EC 1.2.1.8). Catalysed by aldehyde dehydrogenase family 7 member A1: 126604407, 126607185.

Methionine degradation (module M00035, partly present):
1) L-Methionine => S-Adenosyl-L-methionine. Orthophosphate + Diphosphate + S-Adenosyl-L-methionine <=> ATP + L-Methionine + H2O (R00177, EC 2.5.1.6). Catalysed by S-adenosylmethionine synthetase: LOC126582638 (126582638), LOC126592468 (126592468), LOC126594093 (126594093), LOC126596202 (126596202), LOC126607416 (126607416), LOC126611319 (126611319), LOC126618507 (126618507), LOC126619494 (126619494).
2) S-Adenosyl-L-methionine => S-Adenosyl-L-homocysteine. S-Adenosyl-L-methionine + DNA cytosine <=> S-Adenosyl-L-homocysteine + 5-Methylcytosine in DNA (R04858, EC 2.1.1.37). Catalysed by DNA (cytosine-5)-methyltransferase 1: LOC126588443 (126588443), LOC126604995 (126604995), LOC126609277 (126609277), LOC126615636 (126615636), LOC126625261 (126625261); DNA (cytosine-5)-methyltransferase 3: LOC126593285 (126593285), LOC126619004 (126619004).
3) S-Adenosyl-L-homocysteine => L-Homocysteine. S-Adenosyl-L-homocysteine + H2O <=> Adenosine + L-Homocysteine (R00192, EC 3.13.2.1). Catalysed by adenosylhomocysteinase: 126596369, 126618703.
4) L-Serine + L-Homocysteine => L-Cystathionine. Reaction R01290. No gene is listed for this step.

C1-unit interconversion, prokaryotes (module M00140, partly present):
1) Tetrahydrofolate <=> 5,10-Methylenetetrahydrofolate. 5,10-Methylenetetrahydrofolate + Glycine + H2O <=> Tetrahydrofolate + L-Serine (R00945, EC 2.1.2.1). Catalysed by glycine hydroxymethyltransferase: 126582096, 126586256, 126593307, 126603649, SHM7 (126604035), 126604178, 126610659, SHM4 (126618702), 126620096, 126632477.
2) 5,10-Methylenetetrahydrofolate <=> 5,10-Methenyltetrahydrofolate. Reaction R01220. No gene is listed for this step.
3) 5,10-Methenyltetrahydrofolate <=> 10-Formyltetrahydrofolate. Reaction R01655. No gene is listed for this step.
4) 10-Formyltetrahydrofolate <=> Tetrahydrofolate. Tetrahydrofolate + Formate + ATP <=> ADP + Orthophosphate + 10-Formyltetrahydrofolate (R00943, EC 6.3.4.3). Catalysed by formate--tetrahydrofolate ligase: 126616194.

Further reactions:
  Tetrahydrofolate <=> 5,10-Methylenetetrahydrofolate. [Protein]-S8-aminomethyldihydrolipoyllysine + Tetrahydrofolate <=> Dihydrolipoylprotein + 5,10-Methylenetetrahydrofolate + Ammonia (R04125, EC 2.1.2.10). Catalysed by glycine cleavage system T protein (aminomethyltransferase): LOC126586420 (126586420), LOC126621604 (126621604).
  5,10-Methylenetetrahydrofolate <=> Dihydrofolate. dUMP + 5,10-Methylenetetrahydrofolate <=> Dihydrofolate + dTMP (R02101, EC 2.1.1.45). Catalysed by dihydrofolate reductase / thymidylate synthase: 126586977, 126622017.
  Dihydrofolate <=> Tetrahydrofolate. Tetrahydrofolate + NAD+ <=> Dihydrofolate + NADH + H+ (R00936, EC 1.5.1.3). Catalysed by dihydrofolate reductase / thymidylate synthase: 126586977, 126622017.
  Dihydrofolate <=> Tetrahydrofolate. Tetrahydrofolate + NADP+ <=> Dihydrofolate + NADPH + H+ (R00939, EC 1.5.1.3). Catalysed by dihydrofolate reductase / thymidylate synthase: 126586977, 126622017.
  5,10-Methenyltetrahydrofolate => Folinic acid. Folinic acid <=> 5,10-Methenyltetrahydrofolate + H2O (R02300, EC 2.1.2.10). Catalysed by glycine cleavage system T protein (aminomethyltransferase): LOC126586420, LOC126621604.
  5,10-Methenyltetrahydrofolate => Tetrahydrofolate. 5'-Phosphoribosylglycinamide + 5,10-Methenyltetrahydrofolate + H2O <=> 5'-Phosphoribosyl-N-formylglycinamide + Tetrahydrofolate (R04326, EC 2.1.2.2). Catalysed by phosphoribosylglycinamide formyltransferase: LOC126587491 (126587491), LOC126615111 (126615111).
  10-Formyltetrahydrofolate => Tetrahydrofolate. 10-Formyltetrahydrofolate + H2O <=> Formate + Tetrahydrofolate (R00944, EC 3.5.1.10). Catalysed by formyltetrahydrofolate deformylase: LOC126625989 (126625989).
  10-Formyltetrahydrofolate <=> Tetrahydrofolate. 10-Formyltetrahydrofolate + 5'-Phosphoribosylglycinamide <=> Tetrahydrofolate + 5'-Phosphoribosyl-N-formylglycinamide (R04325, EC 2.1.2.2). Catalysed by phosphoribosylglycinamide formyltransferase: LOC126587491, LOC126615111.
  10-Formyltetrahydrofolate <=> Tetrahydrofolate. 10-Formyltetrahydrofolate + 1-(5'-Phosphoribosyl)-5-amino-4-imidazolecarboxamide <=> Tetrahydrofolate + 1-(5'-Phosphoribosyl)-5-formamido-4-imidazolecarboxamide (R04560, EC 2.1.2.3). Catalysed by phosphoribosylaminoimidazolecarboxamide formyltransferase / IMP cyclohydrolase: 126592728, 126598363.
  L-Homocysteine => L-Methionine. S-Methyl-L-methionine + L-Homocysteine <=> 2 L-Methionine (R11063, EC 2.1.1.10). Catalysed by homocysteine S-methyltransferase: LOC126588352 (126588352), LOC126596560 (126596560), HMT-1 (126607260), LOC126615974 (126615974).
  Folate => Tetrahydrofolate. Tetrahydrofolate + 2 NAD+ <=> Folate + 2 NADH + 2 H+ (R00937, EC 1.5.1.3). Catalysed by dihydrofolate reductase / thymidylate synthase: 126586977, 126622017.
  Folate => Tetrahydrofolate. Tetrahydrofolate + 2 NADP+ <=> Folate + 2 NADPH + 2 H+ (R00940, EC 1.5.1.3). Catalysed by dihydrofolate reductase / thymidylate synthase: 126586977, 126622017.
  Folate <=> Dihydrofolate. Dihydrofolate + NAD+ <=> Folate + NADH + H+ (R02235, EC 1.5.1.3). Catalysed by dihydrofolate reductase / thymidylate synthase: 126586977, 126622017.
  Folate <=> Dihydrofolate. Dihydrofolate + NADP+ <=> Folate + NADPH + H+ (R02236, EC 1.5.1.3). Catalysed by dihydrofolate reductase / thymidylate synthase: 126586977, 126622017.

Other genes on the map:
  MTLPD2 (126595115): dihydrolipoyl dehydrogenase [K00382; EC 1.8.1.4]
  LOC126596626 (126596626): dihydrolipoyl dehydrogenase [K00382; EC 1.8.1.4]
  LOC126607044 (126607044): dihydrolipoyl dehydrogenase [K00382; EC 1.8.1.4]
  LOC126608458 (126608458): dihydrolipoyl dehydrogenase [K00382; EC 1.8.1.4]
  126586039: glycine cleavage system H protein 2, mitochondrial [K02437]
  126622174: glycine cleavage system H protein 2, mitochondrial-like [K02437]

Modules complete in this genome:
  Betaine biosynthesis, choline => betaine (M00555)
